Organism: Lotus japonicus
Source: MapMan bin assignment (MapMan store resource 543)

Genes assigned to this bin (1):
- lotjagi5g1v0088500

MapMan bin: RNA processing > RNA export > mRNA export regulation > ATP-dependent helicase (DBP5/LOS4)
Identifier: 16.3.4.1
Parent bin: RNA processing > RNA export > mRNA export regulation
